Organism: Aegilops tauschii

Inferred computationally, by protein orthology, from the curated rice pathway; names of forms and residue numbers follow that pathway's proteins.

Steps (the source gives no order; links and order are inferred where one step's product is used by another):

Step 1: LAZY1-BRXL complex formation
Reaction: LAZY1 (LOC109739857) + OsBRXL1 (AET6Gv20685900) -> LAZY1-BRXL1/4
Takes place in: plasma membrane
Where:
  LAZY1-BRXL1/4 = complex of LAZY1 (LOC109739857), OsBRXL1 (AET6Gv20685900)
Leads to: step 2

Step 2: Localization of LAZY1 in the nucleus
Reaction: LAZY1-BRXL1/4 [plasma membrane] -> LAZY1 (LOC109739857) [nucleoplasm] + OsBRXL1 (AET6Gv20685900) [cytosol]

Step 3: Transcription of HSFA2D
Outputs: HSFA2D (AET4Gv20678400)
Takes place in: nucleoplasm
Leads to: step 4

Step 4: Expression of LAZY 1
Outputs: LAZY1 (LOC109739857)
Takes place in: nucleoplasm
Activated by: HSFA2D (AET4Gv20678400)

Step 5: Transcription of LIC
Outputs: AET7Gv21005000
Takes place in: nucleoplasm
Follows, from another pathway: Phospho BZR/BES is dephosphorylated

Step 6: transcription of OsG1
Outputs: AET3Gv20255500
Takes place in: nucleoplasm

Step 7: Transcription of TAC1
Outputs: TAC1 (LOC109743131)
Takes place in: nucleoplasm

Step 8: Transcription of WOX6
Outputs: WOX6 (LOC109750120)
Takes place in: nucleoplasm

Step 9: Expression of SAUR39
Outputs: SAUR39 (LOC109765242)
Takes place in: cytosol

Step 10: Expression of OsEXPA5
Outputs: Homologues of EXPB5
Takes place in: basolateral plasma membrane
Where:
  Homologues of EXPB5 = any of EXPB5 (LOC109750047), EXPB5 (LOC109750064)

Genes (10): AET3Gv20255500, AET4Gv20678400, AET6Gv20685900, AET7Gv21005000, LOC109739857, LOC109743131, LOC109750047, LOC109750064, LOC109750120, LOC109765242

Pathway: Shoot (tiller) formation and regulation of tiller angle
Plant Reactome R-ATA-9924451; GO: gravitropism (GO:0009630)

Part of: Shoot gravitropism: development, growth, and architecture of shoot in response to gravity